Pathway: ATP-dependent chromatin remodeling - Apodemus sylvaticus (European woodmouse)
KEGG pathway asyl03082
Organism: Apodemus sylvaticus (European woodmouse) (Eukaryotes > Animals > Mammals > Rodents)
Genes are placed on KEGG's reference pathway by orthology. The organism may not use every step.
Class: Genetic Information Processing > Chromosome

Genes
- Pole3 (127680856): (RefSeq) DNA polymerase epsilon subunit 3 [K02326; EC 2.7.7.7]
- Ruvbl1 (127678924): (RefSeq) ruvB-like 1 [K04499; EC 5.6.2.4]
- Uchl5 (127697907): ubiquitin carboxyl-terminal hydrolase L5 [K05610; EC 3.4.19.12]
- Actb (127672380): (RefSeq) actin, cytoplasmic 1 [K05692]
- Actg1 (127693448): (RefSeq) actin, cytoplasmic 2 [K05692]
- Hdac2 (127669561): (RefSeq) histone deacetylase 2 [K06067; EC 3.5.1.98]
- Hdac1 (127681333): (RefSeq) histone deacetylase 1 [K06067; EC 3.5.1.98]
- Trrap (127673153): (RefSeq) transformation/transcription domain-associated protein isoform X1 [K08874]
- Yy2 (127674835): (RefSeq) transcription factor YY2 [K09201]
- Yy1 (127686954): (RefSeq) transcriptional repressor protein YY1 [K09201]
- 127666682: histone-binding protein RBBP4-like [K10752]
- Rbbp4 (127681329): (RefSeq) histone-binding protein RBBP4 [K10752]
- 127664394: core histone macro-H2A.1 isoform X1 [K11251]
- 127664445: histone H2A type 1-B-like [K11251]
- 127664453: histone H2A type 1-B-like [K11251]
- 127664455: histone H2A type 1-H-like [K11251]
- 127664456: histone H2A type 1-B [K11251]
- 127664457: histone H2A type 1-B [K11251]
- 127664458: histone H2A type 4 [K11251]
- 127664677: histone H2A.Z-like [K11251]
- 127665105: histone H2A type 1-B [K11251]
- 127665106: histone H2A type 1-B [K11251]
- 127665107: histone H2A type 1-B [K11251]
- 127665108: histone H2A type 1-B [K11251]
- 127665109: histone H2A type 1-B-like [K11251]
- 127665111: histone H2A type 1-B [K11251]
- 127665112: histone H2A type 1-H [K11251]
- 127669692: core histone macro-H2A.2 [K11251]
- 127675215: histone H2A-Bbd type 1-like [K11251]
- 127675809: histone H2A-Bbd type 2/3-like [K11251]
- 127678084: LOW QUALITY PROTEIN: histone H2A.Z-like [K11251]
- 127679356: histone H2A.J [K11251]
- 127682650: histone H2A.Z [K11251]
- 127682948: histone H2A type 2-A [K11251]
- 127682950: histone H2A type 2-A [K11251]
- 127682952: histone H2A type 2-C [K11251]
- 127682954: histone H2A type 2-B [K11251]
- 127686700: histone H2A.Z-like [K11251]
- 127689182: histone H2AX [K11251]
- 127693371: histone H2A type 3 [K11251]
- 127696101: histone H2A.V isoform X1 [K11251]
- Kat5 (127692257): (RefSeq) histone acetyltransferase KAT5 isoform X1 [K11304; EC 2.3.1.48]
- Ing3 (127678383): (RefSeq) inhibitor of growth protein 3 isoform X1 [K11319]
- Ep400 (127672524): (RefSeq) E1A-binding protein p400 isoform X1 [K11320; EC 5.6.2.-]
- Brd8 (127663883): (RefSeq) bromodomain-containing protein 8 isoform X1 [K11321]
- 127663886: bromodomain-containing protein 8-like [K11321]
- Epc1 (127665280): (RefSeq) enhancer of polycomb homolog 1 isoform X1 [K11322]
- Epc2 (127685351): (RefSeq) enhancer of polycomb homolog 2 isoform X1 [K11322]
- Dmap1 (127681151): (RefSeq) DNA methyltransferase 1-associated protein 1 [K11324]
- Ruvbl2 (127669275): (RefSeq) ruvB-like 2 [K11338; EC 5.6.2.3]
- Morf4l1 (127688725): (RefSeq) mortality factor 4-like protein 1 isoform X1 [K11339]
- Actl6a (127683428): (RefSeq) actin-like protein 6A isoform X1 [K11340]
- Yeats4 (127670843): (RefSeq) YEATS domain-containing protein 4 [K11341]
- Morf4l2 (127674774): (RefSeq) mortality factor 4-like protein 2 [K11342]
- Mrgbp (127686375): (RefSeq) MRG/MORF4L-binding protein [K11343]
- Meaf6 (127681261): (RefSeq) chromatin modification-related protein MEAF6 isoform X1 [K11344]
- Mbd2 (127664215): (RefSeq) methyl-CpG-binding domain protein 2 [K11590]
- Mbd3 (127670482): (RefSeq) methyl-CpG-binding domain protein 3 isoform X1 [K11591]
- Chd3 (127695418): (RefSeq) chromodomain-helicase-DNA-binding protein 3 isoform X1 [K11642; EC 5.6.2.-]
- Chd4 (127679202): (RefSeq) chromodomain-helicase-DNA-binding protein 4 isoform X1 [K11643; EC 5.6.2.-]
- Smarca2 (127688828): (RefSeq) probable global transcription activator SNF2L2 isoform X1 [K11647; EC 5.6.2.-]
- Smarca4 (127689334): (RefSeq) transcription activator BRG1 isoform X1 [K11647; EC 5.6.2.-]
- Smarcb1 (127670218): (RefSeq) SWI/SNF-related matrix-associated actin-dependent regulator of chromatin subfamily B member 1 isoform X1 [K11648]
- Smarcc2 (127670416): (RefSeq) SWI/SNF complex subunit SMARCC2 isoform X1 [K11649]
- Smarcc1 (127688485): (RefSeq) SWI/SNF complex subunit SMARCC1 isoform X1 [K11649]
- Smarcd1 (127667239): (RefSeq) SWI/SNF-related matrix-associated actin-dependent regulator of chromatin subfamily D member 1 [K11650]
- Smarcd3 (127678209): (RefSeq) SWI/SNF-related matrix-associated actin-dependent regulator of chromatin subfamily D member 3 isoform X1 [K11650]
- Smarcd2 (127694951): (RefSeq) SWI/SNF-related matrix-associated actin-dependent regulator of chromatin subfamily D member 2 [K11650]
- Smarce1 (127693391): (RefSeq) SWI/SNF-related matrix-associated actin-dependent regulator of chromatin subfamily E member 1 isoform X1 [K11651]
- Actl6b (127673010): (RefSeq) actin-like protein 6B [K11652]
- Arid1b (127673930): (RefSeq) AT-rich interactive domain-containing protein 1B [K11653]
- Arid1a (127681424): (RefSeq) AT-rich interactive domain-containing protein 1A isoform X1 [K11653]
- Smarca5 (127671450): (RefSeq) SWI/SNF-related matrix-associated actin-dependent regulator of chromatin subfamily A member 5 [K11654; EC 5.6.2.-]
- Baz1a (127687333): (RefSeq) bromodomain adjacent to zinc finger domain protein 1A [K11655]
- Chrac1 (127667960): (RefSeq) chromatin accessibility complex protein 1 [K11656]
- Rsf1 (127665801): (RefSeq) remodeling and spacing factor 1 [K11657]
- Baz1b (127673149): (RefSeq) tyrosine-protein kinase BAZ1B isoform X1 [K11658]
- Rbbp7 (127675705): (RefSeq) histone-binding protein RBBP7 [K11659]
- Mta1 (127686885): (RefSeq) metastasis-associated protein MTA1 isoform X1 [K11660]
- Mta3 (127687653): (RefSeq) metastasis-associated protein MTA3 isoform X1 [K11660]
- Mta2 (127690846): (RefSeq) metastasis-associated protein MTA2 isoform X1 [K11660]
- Srcap (127695721): (RefSeq) helicase SRCAP isoform X1 [K11661; EC 5.6.2.-]
- Actr6 (127670954): (RefSeq) actin-related protein 6 isoform X1 [K11662]
- Znhit1 (127672544): (RefSeq) zinc finger HIT domain-containing protein 1 isoform X1 [K11663]
- Vps72 (127683004): (RefSeq) vacuolar protein sorting-associated protein 72 homolog [K11664]
- Ino80 (127685758): (RefSeq) chromatin-remodeling ATPase INO80 [K11665; EC 5.6.2.-]
- Ino80b (127678828): (RefSeq) INO80 complex subunit B isoform X1 [K11666]
- Ino80c (127663825): (RefSeq) INO80 complex subunit C [K11667]
- Ino80d (127692033): (RefSeq) INO80 complex subunit D isoform X1 [K11668]
- Ino80e (127696259): (RefSeq) INO80 complex subunit E isoform X1 [K11669]
- Tfpt (127674726): (RefSeq) TCF3 fusion partner isoform X1 [K11670]
- Nfrkb (127689271): (RefSeq) nuclear factor related to kappa-B-binding protein isoform X1 [K11671]
- Actr5 (127686186): (RefSeq) actin-related protein 5 [K11672]
- Actr8 (127690554): (RefSeq) actin-related protein 8 [K11673]
- Mcrs1 (127667494): (RefSeq) microspherule protein 1 isoform X1 [K11674]
- Brd7 (127671875): (RefSeq) bromodomain-containing protein 7 isoform X1 [K11723]
- Smarca1 (127675421): (RefSeq) probable global transcription activator SNF2L1 [K11727; EC 5.6.2.-]
- Bptf (127694342): (RefSeq) LOW QUALITY PROTEIN: nucleosome-remodeling factor subunit BPTF [K11728]
- Pbrm1 (127690569): (RefSeq) protein polybromo-1 isoform X1 [K11757]
- Arid2 (127667682): (RefSeq) AT-rich interactive domain-containing protein 2 [K11765]
- Dpf2 (127692051): (RefSeq) zinc finger protein ubi-d4 isoform X1 [K13196]
- Baz2a (127670452): (RefSeq) bromodomain adjacent to zinc finger domain protein 2A isoform X1 [K15224]
- Ss18 (127664179): (RefSeq) protein SSXT isoform X1 [K15623]
- Ss18l1 (127686364): (RefSeq) calcium-responsive transactivator isoform X1 [K15623]
- Brd9 (127666861): (RefSeq) bromodomain-containing protein 9 isoform X1 [K22184]
- Phf10 (127673579): (RefSeq) PHD finger protein 10 isoform X1 [K22197]
- Dpf1 (127682893): (RefSeq) zinc finger protein neuro-d4 isoform X1 [K22198]
- Dpf3 (127687167): (RefSeq) zinc finger protein DPF3 isoform X1 [K22198]
- Gatad2a (127668333): (RefSeq) transcriptional repressor p66-alpha isoform X1 [K23194]
- Gatad2b (127683065): (RefSeq) transcriptional repressor p66-beta isoform X1 [K23194]
- Phf6 (127674981): (RefSeq) PHD finger protein 6 [K23310]
- Bacc1 (127693549): (RefSeq) chromatin complexes subunit BAP18 isoform X1 [K23406]
- Bcl7a (127672742): (RefSeq) B-cell CLL/lymphoma 7 protein family member A [K25605]
- Bcl7b (127672744): (RefSeq) B-cell CLL/lymphoma 7 protein family member B [K25605]
- Bcl7c (127696011): (RefSeq) B-cell CLL/lymphoma 7 protein family member C isoform X1 [K25605]
- Bicra (127676318): (RefSeq) BRD4-interacting chromatin-remodeling complex-associated protein isoform X1 [K25612]
- Bicral (127692097): (RefSeq) BRD4-interacting chromatin-remodeling complex-associated protein-like [K25613]
- 127679133: chromatin remodeling regulator CECR2 isoform X1 [K25830]
- Baz2b (127685387): (RefSeq) bromodomain adjacent to zinc finger domain protein 2B isoform X1 [K26167]
- 127672612: cyclin-dependent kinase 2-associated protein 1-like [K26454]
- Cdk2ap1 (127672867): (RefSeq) cyclin-dependent kinase 2-associated protein 1 isoform X1 [K26454]
- 127672918: cyclin-dependent kinase 2-associated protein 1-like [K26454]
- Cdk2ap2 (127693091): (RefSeq) cyclin-dependent kinase 2-associated protein 2 isoform X1 [K26455]
